Pathway: Purine metabolism - Francisella salimarina
KEGG pathway fsr00230
Organism: Francisella salimarina (Prokaryotes > Bacteria > other Gammaproteobacteria > Francisella)
The steps and any description are KEGG's general ones. This genome's genes are matched to them by orthology.
Class: Metabolism > Nucleotide metabolism

## De novo purine biosynthesis, PRPP + glutamine => IMP (module M00048, complete in this genome)
(1) 5-Phospho-alpha-D-ribose 1-diphosphate + L-Glutamine => 5-Phosphoribosylamine. 5-Phosphoribosylamine + Diphosphate + L-Glutamate <=> L-Glutamine + 5-Phospho-alpha-D-ribose 1-diphosphate + H2O (R01072, EC 2.4.2.14). Catalysed by amidophosphoribosyltransferase: purF (KQR59_08940).
(2) 5-Phosphoribosylamine => 5'-Phosphoribosylglycinamide. ATP + 5-Phosphoribosylamine + Glycine <=> ADP + Orthophosphate + 5'-Phosphoribosylglycinamide (R04144, EC 6.3.4.13). Catalysed by fusion protein PurCD: KQR59_02035.
(3) 5'-Phosphoribosylglycinamide => 5'-Phosphoribosyl-N-formylglycinamide. 10-Formyltetrahydrofolate + 5'-Phosphoribosylglycinamide <=> Tetrahydrofolate + 5'-Phosphoribosyl-N-formylglycinamide (R04325, EC 2.1.2.2). Catalysed by phosphoribosylglycinamide formyltransferase 1: purN (KQR59_02040). Alternatively: Formate + ATP + 5'-Phosphoribosylglycinamide <=> ADP + Orthophosphate + 5'-Phosphoribosyl-N-formylglycinamide (R06974, EC 6.3.1.21). Catalysed by phosphoribosylglycinamide formyltransferase 2: purT (KQR59_09210).
(4) 5'-Phosphoribosyl-N-formylglycinamide => 2-(Formamido)-N1-(5'-phosphoribosyl)acetamidine. ATP + 5'-Phosphoribosyl-N-formylglycinamide + L-Glutamine + H2O <=> ADP + Orthophosphate + 2-(Formamido)-N1-(5'-phosphoribosyl)acetamidine + L-Glutamate (R04463, EC 6.3.5.3). Catalysed by phosphoribosylformylglycinamidine synthase: purL (KQR59_08935).
(5) 2-(Formamido)-N1-(5'-phosphoribosyl)acetamidine => Aminoimidazole ribotide. ATP + 2-(Formamido)-N1-(5'-phosphoribosyl)acetamidine <=> ADP + Orthophosphate + Aminoimidazole ribotide (R04208, EC 6.3.3.1). Catalysed by phosphoribosylformylglycinamidine cyclo-ligase: purM (KQR59_02030).
(6) Aminoimidazole ribotide => 5-Carboxyamino-1-(5-phospho-D-ribosyl)imidazole. ATP + Aminoimidazole ribotide + HCO3- <=> ADP + Orthophosphate + 5-Carboxyamino-1-(5-phospho-D-ribosyl)imidazole (R07404, EC 6.3.4.18). Catalysed by 5-(carboxyamino)imidazole ribonucleotide synthase: KQR59_02050.
(7) 5-Carboxyamino-1-(5-phospho-D-ribosyl)imidazole <=> 1-(5-Phospho-D-ribosyl)-5-amino-4-imidazolecarboxylate (R07405, EC 5.4.99.18). Catalysed by 5-(carboxyamino)imidazole ribonucleotide mutase: purE (KQR59_02045).
(8) 1-(5-Phospho-D-ribosyl)-5-amino-4-imidazolecarboxylate <=> 1-(5'-Phosphoribosyl)-5-amino-4-(N-succinocarboxamide)-imidazole. ATP + 1-(5-Phospho-D-ribosyl)-5-amino-4-imidazolecarboxylate + L-Aspartate <=> ADP + Orthophosphate + 1-(5'-Phosphoribosyl)-5-amino-4-(N-succinocarboxamide)-imidazole (R04591, EC 6.3.2.6). Catalysed by fusion protein PurCD: KQR59_02035.
(9) 1-(5'-Phosphoribosyl)-5-amino-4-(N-succinocarboxamide)-imidazole <=> 1-(5'-Phosphoribosyl)-5-amino-4-imidazolecarboxamide. 1-(5'-Phosphoribosyl)-5-amino-4-(N-succinocarboxamide)-imidazole <=> Fumarate + 1-(5'-Phosphoribosyl)-5-amino-4-imidazolecarboxamide (R04559, EC 4.3.2.2). Catalysed by adenylosuccinate lyase: purB (KQR59_08905).
(10) 1-(5'-Phosphoribosyl)-5-amino-4-imidazolecarboxamide => 1-(5'-Phosphoribosyl)-5-formamido-4-imidazolecarboxamide. 10-Formyltetrahydrofolate + 1-(5'-Phosphoribosyl)-5-amino-4-imidazolecarboxamide <=> Tetrahydrofolate + 1-(5'-Phosphoribosyl)-5-formamido-4-imidazolecarboxamide (R04560, EC 2.1.2.3). Catalysed by phosphoribosylaminoimidazolecarboxamide formyltransferase / IMP cyclohydrolase: purH (KQR59_00845).
(11) 1-(5'-Phosphoribosyl)-5-formamido-4-imidazolecarboxamide <=> IMP. IMP + H2O <=> 1-(5'-Phosphoribosyl)-5-formamido-4-imidazolecarboxamide (R01127, EC 3.5.4.10). Catalysed by phosphoribosylaminoimidazolecarboxamide formyltransferase / IMP cyclohydrolase: purH.

## Guanine ribonucleotide biosynthesis, IMP => GDP,GTP (module M00050, complete in this genome)
(1) IMP => Xanthosine 5'-phosphate. IMP + NAD+ + H2O <=> Xanthosine 5'-phosphate + NADH + H+ (R01130, EC 1.1.1.205). Catalysed by IMP dehydrogenase: guaB (KQR59_03315).
(2) Xanthosine 5'-phosphate => GMP. ATP + Xanthosine 5'-phosphate + Ammonia <=> AMP + Diphosphate + GMP (R01230, EC 6.3.5.2). Catalysed by GMP synthase (glutamine-hydrolysing): guaA (KQR59_04675). Alternatively: ATP + Xanthosine 5'-phosphate + L-Glutamine + H2O <=> AMP + Diphosphate + GMP + L-Glutamate (R01231, EC 6.3.5.2). Catalysed by GMP synthase (glutamine-hydrolysing): guaA.
(3) GMP <=> GDP. ATP + GMP <=> ADP + GDP (R00332, EC 2.7.4.8). Catalysed by guanylate kinase: gmk (KQR59_04305).
(4) GDP <=> GTP. ATP + GDP <=> ADP + GTP (R00330, EC 2.7.4.6). Catalysed by nucleoside-diphosphate kinase: ndk (KQR59_01335).

## Adenine ribonucleotide biosynthesis, IMP => ADP,ATP (module M00049, complete in this genome)
(1) IMP => N6-(1,2-Dicarboxyethyl)-AMP. GTP + IMP + L-Aspartate <=> GDP + Orthophosphate + N6-(1,2-Dicarboxyethyl)-AMP (R01135, EC 6.3.4.4). Catalysed by adenylosuccinate synthase: KQR59_00850.
(2) N6-(1,2-Dicarboxyethyl)-AMP => AMP. N6-(1,2-Dicarboxyethyl)-AMP <=> Fumarate + AMP (R01083, EC 4.3.2.2). Catalysed by adenylosuccinate lyase: purB.
(3) AMP <=> ADP. ATP + AMP <=> 2 ADP (R00127, EC 2.7.4.3). Catalysed by adenylate kinase: adk (KQR59_05615).
(4) ADP <=> ATP. ATP + NDP <=> ADP + Nucleoside triphosphate (R00331, EC 2.7.4.6). Catalysed by nucleoside-diphosphate kinase: ndk.

## Deoxyribonucleotide biosynthesis, ADP/GDP/CDP/UDP => dATP/dGTP/dCTP/dUTP (module M00053, complete in this genome)
(1) ADP => dADP. dADP + Thioredoxin disulfide + H2O <=> Thioredoxin + ADP (R02017, EC 1.17.4.1). Catalysed by ribonucleoside-diphosphate reductase alpha chain: KQR59_05450; ribonucleoside-diphosphate reductase beta chain: KQR59_05460.
(2) dADP <=> dATP. ATP + dADP <=> ADP + dATP (R01137, EC 2.7.4.6). Catalysed by nucleoside-diphosphate kinase: ndk.
(3) New starting compound: GDP => dGDP. dGDP + Thioredoxin disulfide + H2O <=> GDP + Thioredoxin (R02019, EC 1.17.4.1). Catalysed by ribonucleoside-diphosphate reductase alpha chain: KQR59_05450; ribonucleoside-diphosphate reductase beta chain: KQR59_05460.
(4) dGDP <=> dGTP. ATP + dGDP <=> ADP + dGTP (R01857, EC 2.7.4.6). Catalysed by nucleoside-diphosphate kinase: ndk.
(5) New starting compound: CDP => dCDP. dCDP + Thioredoxin disulfide + H2O <=> Thioredoxin + CDP (R02024, EC 1.17.4.1). Catalysed by ribonucleoside-diphosphate reductase alpha chain: KQR59_05450; ribonucleoside-diphosphate reductase beta chain: KQR59_05460.
(6) dCDP => dCTP. ATP + dCDP <=> ADP + dCTP (R02326, EC 2.7.4.6). Catalysed by nucleoside-diphosphate kinase: ndk.
(7) New starting compound: UDP => dUDP. dUDP + Thioredoxin disulfide + H2O <=> Thioredoxin + UDP (R02018, EC 1.17.4.1). Catalysed by ribonucleoside-diphosphate reductase alpha chain: KQR59_05450; ribonucleoside-diphosphate reductase beta chain: KQR59_05460.
(8) dUDP => dUTP. ATP + dUDP <=> ADP + dUTP (R02331, EC 2.7.4.6). Catalysed by nucleoside-diphosphate kinase: ndk.

## Adenine ribonucleotide degradation, AMP => Urate (module M00958, partly present)
(1) AMP => IMP. Reaction R00181. No gene is listed for this step.
(2) IMP => Inosine. IMP + H2O <=> Inosine + Orthophosphate (R01126, EC 3.1.3.5). Catalysed by 5'-nucleotidase: KQR59_03450.
(3) From the substrate of step 1: AMP => Adenosine. AMP + H2O <=> Adenosine + Orthophosphate (R00183, EC 3.1.3.5). Catalysed by 5'-nucleotidase: KQR59_03450.
(4) Adenosine => Inosine. Adenosine + H2O <=> Inosine + Ammonia (R01560, EC 3.5.4.4). Catalysed by purine-nucleoside/S-methyl-5'-thioadenosine phosphorylase / adenosine deaminase: pgeF (KQR59_05725).
(5) Inosine <=> Hypoxanthine. Inosine + Orthophosphate <=> Hypoxanthine + alpha-D-Ribose 1-phosphate (R01863, EC 2.4.2.1). Catalysed by purine-nucleoside phosphorylase: deoD (KQR59_03350); purine-nucleoside/S-methyl-5'-thioadenosine phosphorylase / adenosine deaminase: pgeF.
(6) Hypoxanthine => Xanthine. Reaction R01768 or R01769. No gene is listed for this step.
(7) Xanthine => Urate. Reaction R02103 or R02107. No gene is listed for this step.

## Guanine ribonucleotide degradation, GMP => Urate (module M00959, partly present)
(1) GMP => Guanosine. GMP + H2O <=> Guanosine + Orthophosphate (R01227, EC 3.1.3.5). Catalysed by 5'-nucleotidase: KQR59_03450.
(2) Guanosine <=> Guanine. Guanosine + Orthophosphate <=> Guanine + alpha-D-Ribose 1-phosphate (R02147, EC 2.4.2.1). Catalysed by purine-nucleoside phosphorylase: deoD; purine-nucleoside/S-methyl-5'-thioadenosine phosphorylase / adenosine deaminase: pgeF.
(3) Guanine => Xanthine. Guanine + H2O <=> Xanthine + Ammonia (R01676, EC 3.5.4.3). Catalysed by guanine deaminase: guaD (KQR59_07165).
(4) Xanthine => Urate. Reaction R02103 or R02107. No gene is listed for this step.

## Further reactions
- D-Ribose 5-phosphate => 5-Phospho-alpha-D-ribose 1-diphosphate. ATP + D-Ribose 5-phosphate <=> AMP + 5-Phospho-alpha-D-ribose 1-diphosphate (R01049, EC 2.7.6.1). Catalysed by ribose-phosphate pyrophosphokinase: KQR59_03885.
- 1-(5'-Phosphoribosyl)-5-amino-4-imidazolecarboxamide <=> 5-Amino-4-imidazolecarboxyamide. 1-(5'-Phosphoribosyl)-5-amino-4-imidazolecarboxamide + Diphosphate <=> 5-Amino-4-imidazolecarboxyamide + 5-Phospho-alpha-D-ribose 1-diphosphate (R04378, EC 2.4.2.7). Catalysed by adenine phosphoribosyltransferase: KQR59_08575.
- Hypoxanthine => IMP. IMP + Diphosphate <=> Hypoxanthine + 5-Phospho-alpha-D-ribose 1-diphosphate (R01132, EC 2.4.2.8). Catalysed by hypoxanthine phosphoribosyltransferase: hpt (KQR59_00855).
- Adenine <=> Deoxyadenosine. Deoxyadenosine + Orthophosphate <=> Adenine + 2-Deoxy-D-ribose 1-phosphate (R02557, EC 2.4.2.1). Catalysed by purine-nucleoside phosphorylase: deoD.
- dAMP <=> dADP. ATP + dAMP <=> ADP + dADP (R01547, EC 2.7.4.3). Catalysed by adenylate kinase: adk.
- dAMP <=> Deoxyadenosine. dAMP + H2O <=> Deoxyadenosine + Orthophosphate (R02088, EC 3.1.3.5). Catalysed by 5'-nucleotidase: KQR59_03450.
- Deoxyinosine <=> Hypoxanthine. Deoxyinosine + Orthophosphate <=> Hypoxanthine + 2-Deoxy-D-ribose 1-phosphate (R02748, EC 2.4.2.1). Catalysed by purine-nucleoside phosphorylase: deoD.
- AMP <=> Adenine. AMP + Diphosphate <=> Adenine + 5-Phospho-alpha-D-ribose 1-diphosphate (R00190, EC 2.4.2.7). Catalysed by adenine phosphoribosyltransferase: KQR59_08575.
- Adenosine <=> Adenine. Adenosine + Orthophosphate <=> Adenine + alpha-D-Ribose 1-phosphate (R01561, EC 2.4.2.1). Catalysed by purine-nucleoside phosphorylase: deoD; purine-nucleoside/S-methyl-5'-thioadenosine phosphorylase / adenosine deaminase: pgeF.
- Xanthine => Xanthosine 5'-phosphate. Xanthosine 5'-phosphate + Diphosphate <=> Xanthine + 5-Phospho-alpha-D-ribose 1-diphosphate (R02142, EC 2.4.2.8). Catalysed by hypoxanthine phosphoribosyltransferase: hpt.
- Xanthosine 5'-phosphate => Xanthosine. Xanthosine 5'-phosphate + H2O <=> Xanthosine + Orthophosphate (R02719, EC 3.1.3.5). Catalysed by 5'-nucleotidase: KQR59_03450.
- Xanthosine <=> Xanthine. Xanthosine + Orthophosphate <=> Xanthine + alpha-D-Ribose 1-phosphate (R02297, EC 2.4.2.1). Catalysed by purine-nucleoside phosphorylase: deoD.
- P1,P4-Bis(5'-adenosyl)tetraphosphate => ADP. P1,P4-Bis(5'-adenosyl)tetraphosphate + H2O <=> 2 ADP (R00125, EC 3.6.1.41). Catalysed by bis(5'-nucleosyl)-tetraphosphatase (symmetrical): KQR59_02740.
- Guanine => GMP. GMP + Diphosphate <=> Guanine + 5-Phospho-alpha-D-ribose 1-diphosphate (R01229, EC 2.4.2.8). Catalysed by hypoxanthine phosphoribosyltransferase: hpt.
- dGTP => dGMP. dGTP + H2O <=> dGMP + Diphosphate (R01855, EC 3.6.1.-). Catalysed by XTP/dITP diphosphohydrolase: rdgB (KQR59_07655).
- dGMP <=> Deoxyguanosine. dGMP + H2O <=> Deoxyguanosine + Orthophosphate (R01968, EC 3.1.3.5). Catalysed by 5'-nucleotidase: KQR59_03450.
- dGMP <=> dGDP. ATP + dGMP <=> ADP + dGDP (R02090, EC 2.7.4.8). Catalysed by guanylate kinase: gmk.
- N6-Succino-2-amino-2'-deoxyadenylate => dZMP. N6-Succino-2-amino-2'-deoxyadenylate <=> dZMP + Fumarate (R12851, EC 4.3.2.2). Catalysed by adenylosuccinate lyase: purB.
- dZMP => dZDP. dZMP + ATP <=> dZDP + ADP (R12852, EC 2.7.4.8). Catalysed by guanylate kinase: gmk.
- dZDP => dZTP. dZDP + ATP <=> dZTP + ADP (R12853, EC 2.7.4.6). Catalysed by nucleoside-diphosphate kinase: ndk.
- Deoxyguanosine <=> Guanine. Deoxyguanosine + Orthophosphate <=> Guanine + 2-Deoxy-D-ribose 1-phosphate (R01969, EC 2.4.2.1). Catalysed by purine-nucleoside phosphorylase: deoD.
- dGTP => Deoxyguanosine. dGTP + H2O <=> Deoxyguanosine + Triphosphate (R01856, EC 3.1.5.1). Catalysed by dGTPase: dgt (KQR59_03105).
- GTP => Guanosine 3'-diphosphate 5'-triphosphate. ATP + GTP <=> AMP + Guanosine 3'-diphosphate 5'-triphosphate (R00429, EC 2.7.6.5). Catalysed by GTP pyrophosphokinase: KQR59_07870; GTP diphosphokinase / guanosine-3',5'-bis(diphosphate) 3'-diphosphatase: KQR59_06110.
- Guanosine 3'-diphosphate 5'-triphosphate <=> Guanosine 3',5'-bis(diphosphate). Guanosine 3'-diphosphate 5'-triphosphate + H2O <=> Guanosine 3',5'-bis(diphosphate) + Orthophosphate (R03409, EC 3.6.1.11, 3.6.1.40). Catalysed by exopolyphosphatase / guanosine-5'-triphosphate,3'-diphosphate pyrophosphatase: KQR59_07255.
- Guanosine 3',5'-bis(diphosphate) <=> GDP. Guanosine 3',5'-bis(diphosphate) + H2O <=> GDP + Diphosphate (R00336, EC 3.1.7.2). Catalysed by GTP diphosphokinase / guanosine-3',5'-bis(diphosphate) 3'-diphosphatase: KQR59_06110.
- IDP <=> ITP. ATP + IDP <=> ADP + ITP (R00722, EC 2.7.4.6). Catalysed by nucleoside-diphosphate kinase: ndk.
- ITP => IMP. ITP + H2O <=> IMP + Diphosphate (R00720, EC 3.6.1.66). Catalysed by XTP/dITP diphosphohydrolase: rdgB.
- alpha-D-Ribose 1-phosphate <=> D-Ribose 5-phosphate (R01057, EC 5.4.2.2, 5.4.2.7). Catalysed by phosphoglucomutase: KQR59_02525; phosphopentomutase: KQR59_08425.
- XTP => Xanthosine 5'-phosphate. XTP + H2O <=> Xanthosine 5'-phosphate + Diphosphate (R02720, EC 3.6.1.66). Catalysed by XTP/dITP diphosphohydrolase: rdgB.
- dIDP <=> dITP. ATP + dIDP <=> ADP + dITP (R03530, EC 2.7.4.6). Catalysed by nucleoside-diphosphate kinase: ndk.
- dITP => 2'-Deoxyinosine 5'-phosphate. dITP + H2O <=> 2'-Deoxyinosine 5'-phosphate + Diphosphate (R03531, EC 3.6.1.66). Catalysed by XTP/dITP diphosphohydrolase: rdgB.

## Modules complete in this genome
- De novo purine biosynthesis, PRPP + glutamine => IMP (M00048)
- Adenine ribonucleotide biosynthesis, IMP => ADP,ATP (M00049)
- Guanine ribonucleotide biosynthesis, IMP => GDP,GTP (M00050)
- Deoxyribonucleotide biosynthesis, ADP/GDP/CDP/UDP => dATP/dGTP/dCTP/dUTP (M00053)
- PRPP biosynthesis, ribose-5P => PRPP (M00005)
